Tyrosine metabolism in Bordetella avium 197N
Subsystem of EMBL GEMs Bordetella avium 197N, a genome-scale metabolic model of Bordetella avium 197N. It holds 6 reactions and 8 genes.
The model file names no subsystems; reactions are grouped by the subsystem or pathway that their identifiers have in BiGG, VMH, KEGG or MetaCyc, so a group may be only a fragment of its pathway.

1. 4 Hydroxyphenylpyruvateoxygen oxidoreductase (34HPPOR), EC 1.13.11.27
   3-(4-Hydroxyphenyl)pyruvate + O2 -> CO2 + Homogentisate  (cytosol)
   Genes: hppD

2. Homogentisateoxygen 1 2 oxidoreductase  decyclizing (HGNTOR), EC 1.13.11.5
   O2 + Homogentisate -> H+ + 4 Maleylacetoacetate  (cytosol)
   Genes: WP_012416224.1

3. Maleylacetoacetate isomerase (MACACI), EC 5.2.1.2
   4 Maleylacetoacetate -> 4 Fumarylacetoacetate  (cytosol)
   Genes: maiA

4. Fumarylacetoacetase (FUMAC), EC 3.7.1.2
   H2O + 4 Fumarylacetoacetate -> Acetoacetate + Fumarate + H+  (cytosol)
   Genes: WP_086935814.1

5. 2-hydroxyhepta-2,4-diene-1,7-dioate isomerase (HHDDI)
   2-Hydroxyhepta-2-4-dienedioate <-> 2-Oxohept-3-ene-1,7-dioate  (cytosol)
   Genes: U0029_RS14185 or WP_012416943.1 or WP_041937552.1

6. 2-oxo-hept-3-ene-1,7-dioate hydratase (OHEDH), EC 4.2.1.-
   H2O + 2-Oxohept-3-ene-1,7-dioate -> 2,4-Dihydroxyhept-2-enedioate  (cytosol)
   Genes: hpaH

Genes: hppD, WP_086935814.1, WP_012416224.1, U0029_RS14185, WP_012416943.1, WP_041937552.1, maiA, hpaH